Transport, extracellular in Pseudonocardia acaciae DSM 45401
Subsystem of EMBL GEMs Pseudonocardia acaciae DSM 45401, a genome-scale metabolic model of Pseudonocardia acaciae DSM 45401. It holds 50 reactions and 35 genes.
The model file names no subsystems; reactions are grouped by the subsystem or pathway that their identifiers have in BiGG, VMH, KEGG or MetaCyc, so a group may be only a fragment of its pathway.

1. 4 aminobutyrate reversible transport in via proton symport (ABUTt2r)
   4-Aminobutanoate [extracellular space] + H+ [extracellular space] ⇌ 4-Aminobutanoate [cytosol] + H+ [cytosol]
   Genes: WP_051579757.1 or WP_084210763.1

2. Acetaldehyde reversible transport (ACALDt)
   Acetaldehyde [extracellular space] ⇌ Acetaldehyde [cytosol]
   Genes: none (spontaneous)

3. N-acetylneuraminate proton symport (ACNAMt2)
   N-Acetylneuraminate [extracellular space] + H+ [extracellular space] → N-Acetylneuraminate [cytosol] + H+ [cytosol]
   Genes: WP_028922510.1 or WP_084210645.1

4. 2 oxoglutarate reversible transport via symport (AKGt2r)
   2-Oxoglutarate [extracellular space] + H+ [extracellular space] ⇌ 2-Oxoglutarate [cytosol] + H+ [cytosol]
   Genes: WP_028921455.1

5. L alanine reversible transport via proton symport (ALAt2r)
   L-Alanine [extracellular space] + H+ [extracellular space] ⇌ L-Alanine [cytosol] + H+ [cytosol]
   Genes: WP_084210527.1

6. L arganine reversible transport via proton symport (ARGt2r)
   L-Arginine [extracellular space] + H+ [extracellular space] → L-Arginine [cytosol] + H+ [cytosol]
   Genes: WP_028926994.1

7. ARGtiDF (ARGt5r)
   L-Arginine [extracellular space] ⇌ L-Arginine [cytosol]
   Genes: WP_037064141.1

8. Aspartate transport via proton symport (2 H) (ASPt2_2)
   L-Aspartate [extracellular space] + 2 H+ [extracellular space] → L-Aspartate [cytosol] + 2 H+ [cytosol]
   Genes: WP_037064464.1

9. Benzoate transport (diffusion) (BZt)
   Benzoate [extracellular space] ⇌ Benzoate [cytosol]
   Genes: none (spontaneous)

10. CAATPS
   ATP [cytosol] + 2 Calcium [cytosol] + H2O [cytosol] → ADP [cytosol] + Phosphate [cytosol] + 2 Calcium [extracellular space] + H+ [extracellular space]
   Genes: WP_051580551.1

11. Lysine/Cadaverine antiporter (CADVt)
   1,5-Diaminopentane [cytosol] + H+ [extracellular space] + L-Lysine [extracellular space] → H+ [cytosol] + L-Lysine [cytosol] + 1,5-Diaminopentane [extracellular space]

12. LYStiDF (LYSt5r)
   L-Lysine [extracellular space] ⇌ L-Lysine [cytosol]
   Genes: WP_037064141.1

13. CO2 transporter via diffusion (CO2t)
   CO2 [extracellular space] ⇌ CO2 [cytosol]
   Genes: none (spontaneous)

14. Deoxyadenosine transport in via proton symport (DADNt2)
   Deoxyadenosine [extracellular space] + H+ [extracellular space] → Deoxyadenosine [cytosol] + H+ [cytosol]
   Genes: WP_051581489.1

15. D lactate transport via proton symport (D_LACt2)
   H+ [extracellular space] + D-Lactate [extracellular space] ⇌ H+ [cytosol] + D-Lactate [cytosol]
   Genes: WP_028925281.1

16. Deoxyribose transport via ABC system (DRIBabc)
   ATP [cytosol] + H2O [cytosol] + Deoxyribose [extracellular space] → ADP [cytosol] + H+ [cytosol] + Phosphate [cytosol] + Deoxyribose [cytosol]

17. L-fucose transport via proton symport (FUCt)
   L-Fucose [extracellular space] + H+ [extracellular space] ⇌ L-Fucose [cytosol] + H+ [cytosol]

18. Fumarate transport via proton symport (2 H) (FUMt2_2)
   Fumarate [extracellular space] + 2 H+ [extracellular space] → Fumarate [cytosol] + 2 H+ [cytosol]
   Genes: WP_037064464.1

19. D-glucose transport in via proton symport (GLCt2)
   D-Glucose [extracellular space] + H+ [extracellular space] → D-Glucose [cytosol] + H+ [cytosol]
   Genes: WP_051579802.1

20. Glyceraldehyde facilitated diffusion (GLYALDt)
   D-Glyceraldehyde [extracellular space] ⇌ D-Glyceraldehyde [cytosol]
   Genes: WP_028924102.1

21. Glycolate transport via proton symport, reversible (GLYCLTt2r)
   Glycolate [extracellular space] + H+ [extracellular space] ⇌ Glycolate [cytosol] + H+ [cytosol]
   Genes: WP_028925281.1

22. Glycerol transport via channel (GLYCt)
   Glycerol [cytosol] ⇌ Glycerol [extracellular space]
   Genes: WP_028924102.1

23. Glycine reversible transport via proton symport (GLYt2r)
   Glycine [extracellular space] + H+ [extracellular space] ⇌ Glycine [cytosol] + H+ [cytosol]
   Genes: WP_037064247.1 or WP_084210527.1

24. Guanosine transport in via proton symport (GSNt2)
   Guanosine [extracellular space] + H+ [extracellular space] → Guanosine [cytosol] + H+ [cytosol]
   Genes: WP_051581489.1

25. Guanine reversible transport via proton symport (GUAt2r)
   Guanine [extracellular space] + H+ [extracellular space] → Guanine [cytosol] + H+ [cytosol]
   Genes: WP_028925322.1

26. H2O transport via diffusion (H2Ot)
   H2O [extracellular space] ⇌ H2O [cytosol]
   Genes: none (spontaneous)

27. H2St
   Hydrogen sulfide [extracellular space] ⇌ Hydrogen sulfide [cytosol]
   Genes: none (spontaneous)

28. Hypoxanthine reversible transport via proton symport (HXANt2r)
   H+ [extracellular space] + Hypoxanthine [extracellular space] → H+ [cytosol] + Hypoxanthine [cytosol]
   Genes: WP_028925322.1

29. L-idonate transport via proton symport, reversible (IDONt2r), EC 3.6.3
   H+ [extracellular space] + L-Idonate [extracellular space] ⇌ H+ [cytosol] + L-Idonate [cytosol]
   Genes: WP_028926063.1

30. Potassium reversible transport  via proton symport (Kt2r)
   H+ [extracellular space] + Potassium [extracellular space] → H+ [cytosol] + Potassium [cytosol]
   Genes: WP_051580606.1

31. Lactose transport via proton symport (LCTSt)
   H+ [extracellular space] + Lactose [extracellular space] ⇌ H+ [cytosol] + Lactose [cytosol]

32. L lactate reversible transport via proton symport (L_LACt2r)
   H+ [extracellular space] + L-Lactate [extracellular space] ⇌ H+ [cytosol] + L-Lactate [cytosol]
   Genes: WP_028925281.1 or WP_084211586.1

33. Malate transport via proton symport (2 H) (MALt2_2)
   2 H+ [extracellular space] + L-Malate [extracellular space] → 2 H+ [cytosol] + L-Malate [cytosol]
   Genes: WP_037064464.1

34. Sodium proton antiporter  HNA is 11 (NAt3_1)
   Sodium [cytosol] + H+ [extracellular space] → H+ [cytosol] + Sodium [extracellular space]
   Genes: WP_028921652.1 or WP_028925579.1 or WP_028925736.1 or WP_051579703.1

35. Ammonia reversible transport (NH4t)
   Ammonium [extracellular space] ⇌ Ammonium [cytosol]
   Genes: WP_051580844.1 (can also be spontaneous)

36. NO transport (diffusion) (NOt)
   Nitric oxide [extracellular space] ⇌ Nitric oxide [cytosol]

37. O2 transport  diffusion (O2t)
   O2 [extracellular space] ⇌ O2 [cytosol]
   Genes: none (spontaneous)

38. Phosphate reversible transport via symport (PIt2r)
   H+ [extracellular space] + Phosphate [extracellular space] ⇌ H+ [cytosol] + Phosphate [cytosol]
   Genes: WP_028922552.1

39. Pantothenate reversible transport via proton symport (PNTOt2)
   H+ [extracellular space] + (R)-Pantothenate [extracellular space] ⇌ H+ [cytosol] + (R)-Pantothenate [cytosol]
   Genes: WP_028924253.1

40. L proline reversible transport via proton symport (PROt2r)
   H+ [extracellular space] + L-Proline [extracellular space] ⇌ H+ [cytosol] + L-Proline [cytosol]
   Genes: WP_028926343.1 or WP_037064247.1 or WP_037067812.1 or WP_084211090.1

41. Na+/Proline-L symporter (PROt4)
   Sodium [extracellular space] + L-Proline [extracellular space] → Sodium [cytosol] + L-Proline [cytosol]
   Genes: WP_028925864.1 or WP_037063353.1

42. Pyridoxine transport via diffusion (PYDXNtr)
   Pyridoxine [extracellular space] ⇌ Pyridoxine [cytosol]

43. Pyruvate transport in via proton symport (PYRt2)
   H+ [extracellular space] + Pyruvate [extracellular space] ⇌ H+ [cytosol] + Pyruvate [cytosol]
   Genes: WP_084211586.1

44. Spermidine transport out via proton antiport (SPMDt3)
   Spermidine [cytosol] + H+ [extracellular space] → H+ [cytosol] + Spermidine [extracellular space]
   Genes: WP_037067539.1

45. Succinate transport via proton symport (2 H) (SUCCt2_2)
   2 H+ [extracellular space] + Succinate [extracellular space] → 2 H+ [cytosol] + Succinate [cytosol]
   Genes: WP_037064464.1

46. Succinate transport via proton symport (SUCCt2r)
   H+ [extracellular space] + Succinate [extracellular space] ⇌ H+ [cytosol] + Succinate [cytosol]
   Genes: WP_051580018.1

47. Urea transport via facilitate diffusion (UREAt)
   Urea [extracellular space] ⇌ Urea [cytosol]
   Genes: WP_028923217.1 or WP_028924102.1

48. Xanthosine transport in via proton symport (XTSNt2)
   H+ [extracellular space] + Xanthosine [extracellular space] ⇌ H+ [cytosol] + Xanthosine [cytosol]
   Genes: WP_051581489.1

49. Ornithine transport via diffusion (ORNt)
   Ornithine [extracellular space] ⇌ Ornithine [cytosol]
   Genes: WP_037064141.1

50. Putrescine/ornithine antiporter (PTRCORNt7)
   Ornithine [cytosol] + Putrescine [extracellular space] ⇌ Putrescine [cytosol] + Ornithine [extracellular space]
   Genes: WP_051579426.1